A KEGG organism pathway
Organism: Corynebacterium pseudokroppenstedtii (Prokaryotes > Bacteria > Actinomycetota > Corynebacterium)
The steps and any description are KEGG's general ones. This genome's genes are matched to them by orthology.
Only part of this genome's gene assignments is listed here.

[Reactions]
- Acetyl-CoA <=> Acetyl phosphate. Acetyl-CoA + Orthophosphate <=> CoA + Acetyl phosphate (R00230, EC 2.3.1.8). Catalysed by phosphate acetyltransferase: pta (Q0N40_08595).

This pathway is Taurine and hypotaurine metabolism - Corynebacterium pseudokroppenstedtii.
KEGG pathway cpsk00430
Class: Metabolism > Metabolism of other amino acids

[Modules complete in this genome]
- Phosphate acetyltransferase-acetate kinase pathway, acetyl-CoA => acetate (M00579)
